Phospholipid biosynthesis in Phycisphaera mikurensis NBRC 102666

Genome GCF_000284115.1 (Planctomycetota); 5 of 8 orthologous groups present.

- PlsC, 1-acyl-sn-glycerol-3-phosphate acyltransferase (COG0204; EC 2.3.1.51): PSMK_RS01970 (WP_014435797.1, 216 aa), PSMK_RS03670 (WP_014436152.1, 281 aa), PSMK_RS12305 (WP_014437936.1, 647 aa), PSMK_RS17130 (WP_053230195.1, 236 aa), PSMK_RS17835 (WP_014436153.1, 244 aa)
  a 1-acyl-sn-glycero-3-phosphate + an acyl-CoA = a 1,2-diacyl-sn-glycero-3-phosphate + CoA
- CdsA, CDP-diglyceride synthetase (COG0575; EC 2.7.7.41): PSMK_RS16530 (WP_014437015.1, 307 aa)
  a 1,2-diacyl-sn-glycero-3-phosphate + CTP + H(+) = a CDP-1,2-diacyl-sn-glycerol + diphosphate
- Cls, Phosphatidylserine/phosphatidylglycerophosphate/cardiolipin synthase (COG1502; EC 2.7.8.8): PSMK_RS12860 (WP_014438052.1, 534 aa), PSMK_RS14780 (WP_014438436.1, 408 aa)
  a CDP-1,2-diacyl-sn-glycerol + L-serine = a 1,2-diacyl-sn-glycero-3-phospho-L-serine + CMP + H(+)
- Psd, Phosphatidylserine decarboxylase (COG0688; EC 4.1.1.65): PSMK_RS11175 (WP_014437700.1, 231 aa)
  a 1,2-diacyl-sn-glycero-3-phospho-L-serine + H(+) = a 1,2-diacyl-sn-glycero-3-phosphoethanolamine + CO2
- PgsA, Phosphatidylglycerophosphate synthase (COG0558; EC 2.7.8.5): PSMK_RS09995 (WP_014437460.1, 213 aa)
  a CDP-1,2-diacyl-sn-glycerol + sn-glycerol 3-phosphate = a 1,2-diacyl-sn-glycero-3-phospho-(1'-sn-glycero-3'-phosphate) + CMP + H(+)
Not found in this genome: PlsB (COG2937), PgpA (COG1267), PgpB (COG0671)
